MapMan bin: Coenzyme metabolism > iron-sulfur cluster assembly machinery > mitochondrial ISC system > transfer phase > chaperone (HSCA)
Species: Zea mays
Database: MapMan bin assignment (MapMan store resource 537)
Identifier: 7.11.2.2.5
Parent bin: Coenzyme metabolism > iron-sulfur cluster assembly machinery > mitochondrial ISC system > transfer phase

Genes assigned to this bin (3):
- LOC100191408 (uncharacterized LOC100191408)
- LOC100285374 (heat shock 70 kDa protein)
- LOC100286241 (heat shock 70 kDa protein)
